Organism: Magnolia biondii
Source: MapMan bin assignment (PLAZA 5.0)

Genes assigned to this bin (3):
- MBI14_g19446_MAGBIO
- MBI14_g19448_MAGBIO
- MBI16_g24707_MAGBIO

MapMan bin: Cell cycle organisation > organellar DNA replication > single-stranded DNA (ssDNA) maintenance > ssDNA-binding protein (OSB)
Identifier: 13.5.5.2
Parent bin: Cell cycle organisation > organellar DNA replication > single-stranded DNA (ssDNA) maintenance
